Pathway: RNA degradation - Gallionella capsiferriformans
KEGG pathway gca03018
Organism: Gallionella capsiferriformans (Prokaryotes > Bacteria > Betaproteobacteria > Gallionella)
Derived from the reference map by orthology, which does not show that the pathway is active here.
Class: Genetic Information Processing > Folding, sorting and degradation

## Genes
  Galf_2306: NUDIX hydrolase [K08311; EC 3.6.1.-]
  Galf_1240: ribonuclease, Rne/Rng family [K08300; EC 3.1.26.12]
  Galf_2205: enolase [K01689; EC 4.2.1.11]
  Galf_1265: polyribonucleotide nucleotidyltransferase [K00962; EC 2.7.7.8]
  Galf_1311: DEAD/DEAH box helicase domain protein [K11927; EC 5.6.2.7]
  Galf_2467: DEAD/DEAH box helicase domain protein [K11927; EC 5.6.2.7]
  Galf_1255: ribonuclease R [K12573; EC 3.1.13.1]
  Galf_1432: ATP-dependent DNA helicase, RecQ family [K03654; EC 5.6.2.4]
  Galf_1563: ATP-dependent DNA helicase RecQ [K03654; EC 5.6.2.4]
  Galf_2447: transcription termination factor Rho [K03628]
  Galf_2437: chaperone protein DnaK [K04043]
  Galf_2635: chaperonin GroEL [K04077; EC 5.6.1.7]
  Galf_1249: RNA chaperone Hfq [K03666]
  Galf_2864: Polyphosphate kinase [K00937; EC 2.7.4.1]
  Galf_2151: poly(A) polymerase [K00970; EC 2.7.7.19]
